# Tryptophan metabolism - Haloterrigena salifodinae
KEGG pathway hsal00380
Organism: Haloterrigena salifodinae (Prokaryotes > Archaea > Methanobacteriota > Haloterrigena)
Projected from a reference pathway through KEGG orthologs, so not all of it need apply to this organism.
Class: Metabolism > Amino acid metabolism

[Reactions]
  L-Tryptophan => Indole. L-Tryptophan + H2O <=> Indole + Pyruvate + Ammonia (R00673, EC 4.1.99.1). Catalysed by tryptophanase: JMJ58_09260.
  3-Hydroxyanthranilate => Cinnavalininate. 2 3-Hydroxyanthranilate + 4 Oxygen <=> Cinnavalininate + 2 Superoxide + 2 Hydrogen peroxide + 2 H+ (R02670, EC 1.11.1.21, 1.11.1.6). Catalysed by catalase: JMJ58_20870; catalase-peroxidase: katG (JMJ58_04305), katG (JMJ58_15515).
  Indole-3-acetaldehyde => Indole-3-acetate. Indole-3-acetaldehyde + NAD+ + H2O <=> Indole-3-acetate + NADH + H+ (R02678, EC 1.2.1.3). Catalysed by aldehyde dehydrogenase (NAD+): JMJ58_02655, JMJ58_06495, JMJ58_06645, JMJ58_07395, JMJ58_12745, JMJ58_21465, JMJ58_23910.
  2-Oxoadipate => Glutaryl-CoA. 2-Oxoadipate + CoA + NAD+ <=> Glutaryl-CoA + CO2 + NADH + H+ (R01933, EC 1.2.1.-). Catalysed by dihydrolipoyl dehydrogenase: lpdA (JMJ58_10360).
  Glutaryl-CoA => Crotonoyl-CoA. Glutaryl-CoA + Electron-transferring flavoprotein <=> Crotonoyl-CoA + Reduced electron-transferring flavoprotein + CO2 (R02488, EC 1.3.8.6). Catalysed by glutaryl-CoA dehydrogenase: JMJ58_06625.
  Acetoacetyl-CoA => Acetyl-CoA. 2 Acetyl-CoA <=> CoA + Acetoacetyl-CoA (R00238, EC 2.3.1.9). Catalysed by acetyl-CoA C-acetyltransferase: JMJ58_00015, JMJ58_02410, JMJ58_04475, JMJ58_15280, JMJ58_17670, JMJ58_19750, JMJ58_22090.
  5-Hydroxyindoleacetaldehyde => 5-Hydroxyindoleacetate. 5-Hydroxyindoleacetaldehyde + NAD+ + H2O <=> 5-Hydroxyindoleacetate + H+ + NADH (R04903, EC 1.2.1.3). Catalysed by aldehyde dehydrogenase (NAD+): JMJ58_02655, JMJ58_06495, JMJ58_06645, JMJ58_07395, JMJ58_12745, JMJ58_21465, JMJ58_23910.
